Smith-Magenis and Potocki-Lupski syndrome copy number variation
Organism: Equus caballus. WikiPathways WP5381.
This pathway was inferred from Homo sapiens pathway WP5381.gpml (WP5381_r134446) with a 89.0% conversion rate.
Classified as: disease pathway; Potocki-Lupski syndrome; Smith-Magenis syndrome

The Smith-Magenis syndrome, is the result from a deletion of chr17:chr17:16,82-18,28, while the Potocki-Lupski syndrome is the result of a duplication of this area.

Interactions (the order is not curated; it follows the arrows of the diagram):
1. FLCN -| LDHA (PMID 34381247)
2. FLCN binds FLCN:FNIP1 complex (PMID 25775561)
3. FLCN binds FNIP2:FLCN complex (PMID 17028174, 29296509)
4. LDHA stimulates [glycolysis] (PMID 34381247)
5. FLCN:FNIP1 complex binds RRAGA (PMID 24081491)
6. RRAGA binds MTORC1:MLST8:RPTOR:MTOR complex (PMID 20381137)
7. MTORC1:MLST8:RPTOR:MTOR complex stimulates [MTOR signalling] (PMID 20381137)
8. FNIP2:FLCN complex stimulates [Autophagy] (PMID 25126726)
9. TNFRSF13B binds BAFF:TNFRSF13B complex (PMID 10973284, 19034695)
10. TNFRSF13B binds TNFSF13:TNFRSF13B complex (PMID 10973284, 19034695)
11. TNFSF13:TNFRSF13B complex binds PRDM1 (PMID 19034695)
12. TNFSF13:TNFRSF13B complex binds BIRC2 (PMID 19034695)
13. PRDM1 -| [cell cycle] (PMID 27474451)
14. PRDM1 -| BCL6 (PMID 25866827)
15. PRDM1 -> plasma cell differentiation (PMID 12626569)
16. BIRC2 -| MAP3K14 (BIRC2 inhibits NIK by targetting it for degradation by the ubiquitin proteosome system; PMID 25866827)
17. MAP3K14 stimulates [noncanonical NF-kB pathway] (PMID 25866827)
18. MPRIP -| RHOA (by binding to RhoA, MPRIP activates the GTPase activity of Rhoa; PMID 15545284)
19. MPRIP binds PPP1R12A {P} (PMID 15545284)
20. RHOA binds ROCK1 (PMID 31632513)
21. ROCK1 stimulates [Microtubule cytoskeleton regulation] (PMID 15545284)
22. ROCK1 binds (PTEN, FHOD1, PPP1R12A {P}, ETV5, PPP1R14A) (PMID 26635606)
23. ROCK1 binds LIMK1 {P} (PMID 31632513)
24. RP11-45M22.4 -> specific function unknown
25. (MIGA1, MIGA2) binds PLD6 (PMID 26711011)
26. PLD6 binds MYC (PMID 26678338)
27. MYC stimulates AMPK complex:PRKAA1:PRKAG2:PRKAB1 complex (PMID 26678338)
28. AMPK complex:PRKAA1:PRKAG2:PRKAB1 complex -| (YAP1, WWTR1) (PMID 26678338)
29. (YAP1, WWTR1) stimulates STAT3 (PMID 34463254)
30. BAFF -| BCL2L11 (PMID 25866827)
31. BCL2L11 binds [Apoptosis] (PMID 11301022, 25866827)
32. cardiolipin => phosphatidate (catalysed by PLD6; PMID 17028579, 26711011)
33. phosphatidate => diacylglycerol (catalysed by lipin family; PMID 24599962)
34. phosphatidate stimulates [PiRNA biogenesis] (PMID 21397847)
35. phosphatidate -> mitochondrial fusion (PMID 21397848)
36. diacylglycerol -> Mitochondrial fission (PMID 24599962)
37. CFL2 => CFL2 {P} (catalysed by LIMK1 {P}; PMID 31632513, 26635606)
38. CFL2 {P} -> increase and stabilization of actin filaments
39. TFE3 => TFE3 {P} (catalysed by MTORC1:MLST8:RPTOR:MTOR complex; PMID 31672913, 21617040)
40. COPS3 binds COP9 signalosome:COPS7A:COPS5:COPS6:COPS8:COPS3:COPS2:COPS4:GPS1:Zinc 2+ complex (PMID 37201626)
41. COP9 signalosome:COPS7A:COPS5:COPS6:COPS8:COPS3:COPS2:COPS4:GPS1:Zinc 2+ complex stimulates [E3 ubiquitin ligase signalling pathway] (PMID 11337588)
42. MED9 binds Core mediator complex:MED9 complex (PMID 19077037)
43. Core mediator complex:MED9 complex stimulates [RNA polymerase II] (PMID 33902108)
44. RAI1 binds CLOCK (PMID 22578325)
45. CREB1 => CREB1 {P} (inhibited by RASD1; PMID 26739966)
46. CREB1 stimulates [synaptogenesis and neurogenesis] (PMID 27404655)
47. PE -> PMME (catalysed by PEMT; PMID 12431977, 15927961)
48. PMME -> PDME (catalysed by PEMT; PMID 12431977, 15927961)
49. PDME -> phosphatidylcholine (catalysed by PEMT; PMID 12431977, 15927961)
50. phosphatidylcholine stimulates [Phosphatidylcholine catabolism] (PMID 15927961)
51. Uracil {P} => Uracil (catalysed by NT5M; PMID 10899995)
52. Uracil -> Protects mitochondrial DNA replication from excess dTTP
53. APBB1 binds APP (inhibited by RASD1; PMID 18922798)
54. APP stimulates [synaptogenesis and neurogenesis] (PMID 25122912)
55. Thymine {P} => Thymine (catalysed by NT5M; PMID 10899995)
56. Thymine -> Protects mitochondrial DNA replication from excess dTTP (PMID 10899995)
57. PER1 binds melatonin (PMID 27362940)
58. melatonin -| cortisol (PMID 1609019)
59. cortisol -| melatonin (PMID 1609019)
60. (TP53, JUN, ITPK1, IRF8) -> (IRF8 {P}, ITPK1 {P}, JUN {P}, TP53 {P}) (catalysed by COP9 signalosome:COPS7A:COPS5:COPS6:COPS8:COPS3:COPS2:COPS4:GPS1:Zinc 2+ complex; PMID 11285227, 11337588)
61. GID4 binds MAEA:MKLN1:ARMC8:WDR26:RMND5A:RANBP9:GID4 complex (PMID 31285494)
62. DRG2 -| (ROS, ARG2) (PMID 35270019)
63. DRG2 -> regulation of endothelial senescence (PMID 35270019)
64. MIR33B -| PCK1 (PMID 33772227)
65. MIR33B binds SREB2 (PMID 33772227)
66. SREB2 stimulates [Fatty acid synthesis] (PMID 33772227)
67. TOM1L2 binds TOLLIP:TOM1L2 complex (PMID 16412388)
68. DRC3 binds DRC1:DRC3:CCDC65 (DRC2):GAS8 (DRC4):TCTE1 (DRC5):FBXL13:DRC7:EFCAB2 (DRC8):IQCG (DRC9):IQCD (DRC10):IQCA1 (DRC11) complex (PMID 36627292)
69. DRC1:DRC3:CCDC65 (DRC2):GAS8 (DRC4):TCTE1 (DRC5):FBXL13:DRC7:EFCAB2 (DRC8):IQCG (DRC9):IQCD (DRC10):IQCA1 (DRC11) complex binds IFT22 (PMID 36627292)
70. IFT22 binds Intraflagellar transport complex B:IFT22:IFT81:IFT74:TTC26 (IFT56):IFT46:IFT52:IFT172:IFT80:IFT88:TTC30B (LOC111768754):IFT57:CLUAP1 (IFT38):IFT20:IFT27:HSPB11 (IFT25):TRAF3IP1 (IFT54) complex (PMID 36627292)
71. Intraflagellar transport complex B:IFT22:IFT81:IFT74:TTC26 (IFT56):IFT46:IFT52:IFT172:IFT80:IFT88:TTC30B (LOC111768754):IFT57:CLUAP1 (IFT38):IFT20:IFT27:HSPB11 (IFT25):TRAF3IP1 (IFT54) complex -> assembly of the axoneme during spermiogenesis (PMID 36627292, 25411337)
72. ATPAF2 stimulates ATP synthase complex (PMID 11410595)
73. Y RNA binds RO60 (PMID 26159929, 32285422)
74. Y RNA -> Initiation of chromosomal DNA replication (PMID 26159929, 32285422)
75. RO60 -> RNA stability and cellular stress response (PMID 26159929, 32285422)
76. MYO15A -> traffics and delivers critical molecules required for stereocilia development (PMID 33372036)
77. (NR1H3, NR1H2) stimulates SREBF1 (PMID 11287605)
78. SREBF1 binds (FOXA1, FOXA2, HES6, FERD3L) (PMID 32375051)
79. SREBF1 stimulates [Fatty acid synthesis] (PMID 11287605)
80. (FOXA1, FOXA2, HES6, FERD3L) => Midbrain dopaminergic neurogenesis (PMID 32375051)
81. mRNA {Me} => mRNA (catalysed by ALKBH5; demethylation of N6-methyadenosine; oxidatively demethylation; PMID 23177736, 24616105, 24778178, 24489119)
82. mRNA -> late meiotic and haploid phases of spermatogenesis (PMID 23177736, 24489119)
83. DRC3 binds IFT81 (PMID 36627292)
84. DRC3 binds IFT74 (PMID 36627292)
85. IFT81 binds Intraflagellar transport complex B:IFT22:IFT81:IFT74:TTC26 (IFT56):IFT46:IFT52:IFT172:IFT80:IFT88:TTC30B (LOC111768754):IFT57:CLUAP1 (IFT38):IFT20:IFT27:HSPB11 (IFT25):TRAF3IP1 (IFT54) complex (PMID 36627292)
86. IFT74 binds Intraflagellar transport complex B:IFT22:IFT81:IFT74:TTC26 (IFT56):IFT46:IFT52:IFT172:IFT80:IFT88:TTC30B (LOC111768754):IFT57:CLUAP1 (IFT38):IFT20:IFT27:HSPB11 (IFT25):TRAF3IP1 (IFT54) complex (PMID 36627292)
87. (PCK1, G6PC1) stimulates Gluconeogenesis (PMID 33772227)
88. 3xCLTC:2xCLTA:CLTB complex binds Endosome (catalysed by TOLLIP:TOM1L2 complex; PMID 16412388)
89. MYO16 binds Endosome (catalysed by TOLLIP:TOM1L2 complex; PMID 28591580, 23781020)
90. HBP1 => HBP1 {Ub} (catalysed by MAEA:MKLN1:ARMC8:WDR26:RMND5A:RANBP9:GID4 complex; PMID 29911972)
91. TOP3A modifies Zinc 2+:BLM:RMI2:RMI1:TOP3A:Magnesium 2+:BTR complex complex (PMID 23543275)
92. TOP3A -> decatenation and segregation of mtDNA (PMID 29290614)
93. Zinc 2+:BLM:RMI2:RMI1:TOP3A:Magnesium 2+:BTR complex complex -> [Homologous recombination] (PMID 29290614)
94. FLII binds CARM1:GRIP1 complex
95. MIEF2 binds DENR [mitochondria] (PMID 30338314, 23921378)
96. DENR [mitochondria] stimulates CLEC16A [mitochondria] (PMID 32312970)
97. DENR [mitochondria] stimulates mitochondrial fission [mitochondria] (PMID 35023587, 30338314)
98. DENR [mitochondria] binds BAX [mitochondria] (PMID 32312970, 35023587)
99. CLEC16A [mitochondria] binds RNF41 (By binding to RNF41, CLEC16A stabilizes RNF41 and prevents its degradation. Therefore does CLEC16A stimulate RNF41; PMID 24949970, 37175930)
100. BAX [mitochondria] stimulates cytochrome C release (PMID 32312970, 35023587)
101. cytochrome C release stimulates [Apoptosis] (PMID 32312970, 35023587)
102. SMCR8 -| MLST8:RPTOR:MTOR:MTORC1 complex (PMID 30696333, 31847700)
103. SMCR8 binds C9orf72-SMCR8:C23H9orf72 (C9orf72):WDR41:SMCR8 complex (PMID 27193190)
104. MLST8:RPTOR:MTOR:MTORC1 complex -| [Autophagy] (PMID 31554253)
105. C9orf72-SMCR8:C23H9orf72 (C9orf72):WDR41:SMCR8 complex stimulates ULK1:RB1CC1:ATG13:ATG101:ULK1 complex complex (PMID 30696333)
106. ULK1:RB1CC1:ATG13:ATG101:ULK1 complex complex stimulates [Autophagy] (PMID 30696333)
107. LLGL1 binds MYH2 (PMID 15735678)
108. LLGL1 binds PARD6B:PAR cell polarity complex:PRKCI:PARD3 complex (PMID 12725730)
109. MYH2 -> regulation of cytoskeleton (PMID 15735678)
110. PARD6B:PAR cell polarity complex:PRKCI:PARD3 complex -> regulation of epithelial cell polarity (PMID 12725730, 15735678)
111. pyridoxal 5'-phosphate(2-) binds SHMT1 (PMID 34439169)
112. MYD88 binds TLR4:MYD88 complex (inhibited by FLII; PMID 16424162, 29990871)
113. TLR4:MYD88 complex stimulates NFKB1:NF-κB P50/P65:RELA complex (stimulates translocation to the nucleus; PMID 16424162, 29990871)
114. NFKB1:NF-κB P50/P65:RELA complex drives transcription or translation of TNF (PMID 29990871)
115. NFKB1:NF-κB P50/P65:RELA complex drives transcription or translation of IL1B (PMID 29990871)
116. TNF stimulates [TNF-α signaling pathway] (PMID 11005254)
117. IL1B -> homeostatic functions such as feeding, sleeping and temperature but also role in inflammation and pain (PMID 19166877)
118. glycine => L-serine + one-carbon compound (catalysed by SHMT1; PMID 8505317, 24698160)
119. USP8 modifies RNF41 (PMID 24949970)
120. GDI2:RAB10 complex => RAB10 (catalysed by LLGL1; PMID 21856246)
121. RAB10 -> Axonogenesis (PMID 21856246)
122. one-carbon compound -> synthesis of methionine, thymidylate, and purines in the cytoplasm. (PMID 29452640)
123. PRKN [mitochondria] binds PRKN {Ub} (catalysed by RNF41; PMID 18541373, 15632191, 37175930)
124. PRKN [mitochondria] stimulates [Mitophagy] (PMID 24949970)
125. RAB8A {GDP} => RAB8A {GTP} (catalysed by C9orf72-SMCR8:C23H9orf72 (C9orf72):WDR41:SMCR8 complex; PMID 20562859, 27103069)
126. RAB8A {GTP} stimulates [Autophagy] (PMID 28720835)
127. RAB39B {GDP} => RAB39B {GTP} (catalysed by C9orf72-SMCR8:C23H9orf72 (C9orf72):WDR41:SMCR8 complex; PMID 20562859, 27103069)
128. RAB39B {GTP} stimulates [Autophagy] (PMID 32761840)
129. (CRY1, CRY2, PER1) => (CRY1 {P}, CRY2 {P}, PER1 {P}) (catalysed by CDK1; PMID 36675058, 25271155, 30558467)
130. (CRY1 {P}, CRY2 {P}, PER1 {P}) -| ARNTL (BMAL1):CLOCK complex (PMID 36675058)
131. ARNTL (BMAL1):CLOCK complex binds (CRY1, CRY2, PER1) (PMID 22578325, 36675058)

Also drawn, without a connecting line: Metabolite; SMCR5; SMCR2

Genes and proteins (157): IRF8, ITPK1, JUN, TFE3, TFEB, PTEN, CRY1, CREB1, STAT3, LDHA, PRKAA1, USP8, FHOD1, MLST8, RRAGA, APP, APBB1, YAP1, MIGA1, MYC, TP53, CARM1, MAEA, DRC1, PRKN, C9orf72, NR1H3, TLR4, RAB8A, RNF41, NFKB1, IFT81, PCK1, NR1H2, TOLLIP, WDR41, DRC3, RO60, MYH2, CLTC, TNF, GRIP1, PARD6B, MPRIP, CLTA, HBP1, MYO16, ARG2, PEMT, SMCR8, DENR, GDI2, FOXA1, NT5M, FNIP2, TNFRSF13B, COPS3, MAP3K14, ATPAF2, PPP1R12A, RAI1, PRDM1, GID4, ALKBH5, DRG2, BAX, MIEF2, CLEC16A, CFL2, TOP3A, FLII, RASD1, BCL2L11, CRY2, TOM1L2, PER1, FLCN, ROCK1, LIMK1, BLM, TNFSF13, RMI2, MYO15A, RMI1, BMAL1, RHOA, SREBF1, MED9, CDK1, BIRC2, BCL6, LLGL1, CLOCK, SHMT1, RAB39B, ULK1, RB1CC1, ATG13, ATG101, RPTOR, MTOR, MYD88, RELA, IL1B, PRKCI, PARD3, RAB10, DRC2, DRC4, DRC5, FBXL13, DRC7, DRC8, DRC9, DRC10, DRC11, IFT74, IFT22, IFT56, IFT46, IFT52, IFT172, IFT80, IFT88, LOC111768754, IFT57, IFT38, IFT20, IFT27, IFT25, IFT54, CLTB, MIR33B, G6PC1, FOXA2, HES6, FERD3L, MKLN1, ARMC8, WDR26, RMND5A, RANBP9, PLD6, MIGA2, PRKAG2, PRKAB1, WWTR1, ETV5, PPP1R14A, FNIP1, COPS7A, COPS5, COPS6, COPS8, COPS2, COPS4, GPS1

Metabolites: Thymine, PDME, phosphatidate, PE, Uracil, cardiolipin, diacylglycerol, ROS, mRNA, cortisol, Zinc 2+, one-carbon compound, L-serine, melatonin, glycine, Magnesium 2+, pyridoxal 5'-phosphate(2-), PMME, phosphatidylcholine, Metabolite

Linked pathways: MTOR signalling; Phosphatidylcholine catabolism; Microtubule cytoskeleton regulation; Autophagy; RNA polymerase II; E3 ubiquitin ligase signalling pathway; glycolysis; synaptogenesis and neurogenesis; cell cycle; noncanonical NF-kB pathway; PiRNA biogenesis; Fatty acid synthesis; TNF-α signaling pathway; Mitophagy; Homologous recombination; Apoptosis; Pathway
Diagram labels: Chr17: 16,812,771; Legend; Data node for a protein coding gene or its protein; Gene Product; Data node for a RNA gene or its RNA transcript; Data node for a pseudogene; Data node for a metabolite; Data node for a pathway; inactive state; Complex; Phosphorylated protein; Ubiquitinated protein; Methylated protein or gene; Chr17: 18,280,000
Notes on components:
- MPRIP: KIAA0864, M-RIP, MRIP, RHOIP3, RIP3, p116Rip are other names for MPRIP
- TNFRSF13B: CD267, CVID, CVID2, RYZN, TACI, TNFRSF14B are synonyms
- TNFRSF13B: expressed on CD27+ B memory cells
- TNFRSF13B: receptor for TNFSF 13 and BAFF
- MAP3K14: NIK is short for NF-κB-inducing kinase
- BAFF: Blys is a synonym
- MIEF2: outer mitochondrial membrane
- BCL2L11: also known as BCL2L11
- TNFSF13: APRIL is a synonym of TNFSF13
- MYO15A: expressed in hair cells of the inner ear
- BIRC2: cIAP-1 is a synonym for BIRC2
- IL1B: proinflammatory cytokine
- mRNA {Me}: demethylation of N6-methyladenosine (m6A)
- DRC3: Is protein of LRRC48
- PLD6: ZUC and MitoPLD are different names for PLD6
Literature for components:
- TNFRSF13B: PMID 23269199
- CLTB: PMID 16699812
References:
- Dossou AS et al. (2019) The Emerging Roles of mTORC1 in Macromanaging Autophagy. Cancers (Basel). PMID 31554253
- Wang T et al. (2006) Flightless I homolog negatively modulates the TLR pathway. J Immunol. PMID 16424162
- Samangouei P et al. (2018) MiD49 and MiD51: New mediators of mitochondrial fission and novel targets for cardioprotection. Cond Med. PMID 30338314
- Jenner A et al. (2022) DRP1 interacts directly with BAX to induce its activation and apoptosis. EMBO J. PMID 35023587
- Zheng G et al. (2013) ALKBH5 is a mammalian RNA demethylase that impacts RNA metabolism and mouse fertility. Mol Cell. PMID 23177736
- Nicholls TJ et al. (2018) Topoisomerase 3α Is Required for Decatenation and Segregation of Human mtDNA. Mol Cell. PMID 29290614
- Ren K et al. (2009) Role of interleukin-1beta during pain and inflammation. Brain Res Rev. PMID 19166877
- Xu C et al. (2014) Structures of human ALKBH5 demethylase reveal a unique binding mode for specific single-stranded N6-methyladenosine RNA demethylation. J Biol Chem. PMID 24778178
- Minton DR et al. (2018) Serine Catabolism by SHMT2 Is Required for Proper Mitochondrial Translation Initiation and Maintenance of Formylmethionyl-tRNAs. Mol Cell. PMID 29452640
- Leong KG et al. (2000) Signaling pathways mediated by tumor necrosis factor alpha. Histol Histopathol. PMID 11005254
- Watanabe T et al. (2011) MITOPLD is a mitochondrial protein essential for nuage formation and piRNA biogenesis in the mouse germline. Dev Cell. PMID 21397847
- Jiang F et al. (2021) The ATPase mechanism of myosin 15, the molecular motor mutated in DFNB3 human deafness. J Biol Chem. PMID 33372036
- Woodford MR et al. (2021) The tumor suppressor folliculin inhibits lactate dehydrogenase A and regulates the Warburg effect. Nat Struct Mol Biol. PMID 34381247
- Yoshikawa T et al. (2001) Identification of liver X receptor-retinoid X receptor as an activator of the sterol regulatory element-binding protein 1c gene promoter. Mol Cell Biol. PMID 11287605
- Palmer CS et al. (2013) Adaptor proteins MiD49 and MiD51 can act independently of Mff and Fis1 in Drp1 recruitment and are specific for mitochondrial fission. J Biol Chem. PMID 23921378
- Tumbarello DA et al. (2013) Myosin VI and its cargo adaptors - linking endocytosis and autophagy. J Cell Sci. PMID 23781020
- Zhong L et al. (2005) RING finger ubiquitin-protein isopeptide ligase Nrdp1/FLRF regulates parkin stability and activity. J Biol Chem. PMID 15632191
- Valkov N et al. (2020) Y RNAs: Biogenesis, Function and Implications for the Cardiovascular System. Adv Exp Med Biol. PMID 32285422
- La Cava A (2013) Targeting the BLyS-APRIL signaling pathway in SLE. Clin Immunol. PMID 23269199
- Kowalski MP et al. (2015) Functional roles of non-coding Y RNAs. Int J Biochem Cell Biol. PMID 26159929
- Greenwood MP et al. (2016) Rasd1, a small G protein with a big role in the hypothalamic response to neuronal activation. Mol Brain. PMID 26739966
- Shao Q et al. (2020) C9orf72 and smcr8 mutant mice reveal MTORC1 activation due to impaired lysosomal degradation and exocytosis. Autophagy. PMID 31847700
- Aik W et al. (2014) Structure of human RNA N6-methyladenine demethylase ALKBH5 provides insights into its mechanisms of nucleic acid recognition and demethylation. Nucleic Acids Res. PMID 24489119
- Sullivan PM et al. (2016) The ALS/FTLD associated protein C9orf72 associates with SMCR8 and WDR41 to regulate the autophagy-lysosome pathway. Acta Neuropathol Commun. PMID 27193190
- Pandey R et al. (2023) CLEC16A-An Emerging Master Regulator of Autoimmunity and Neurodegeneration. Int J Mol Sci. PMID 37175930
- Martins G et al. (2008) Regulation and functions of Blimp-1 in T and B lymphocytes. Annu Rev Immunol. PMID 18370921
- Lawrence RE et al. (2019) Structural mechanism of a Rag GTPase activation checkpoint by the lysosomal folliculin complex. Science. PMID 31672913
- Matsumura R et al. (2014) The mammalian circadian clock protein period counteracts cryptochrome in phosphorylation dynamics of circadian locomotor output cycles kaput (CLOCK). J Biol Chem. PMID 25271155
- Shields DJ et al. (2003) Membrane topography of human phosphatidylethanolamine N-methyltransferase. J Biol Chem. PMID 12431977
- Choi SY et al. (2006) A common lipid links Mfn-mediated mitochondrial fusion and SNARE-regulated exocytosis. Nat Cell Biol. PMID 17028579
- Farshadi E et al. (2019) The positive circadian regulators CLOCK and BMAL1 control G2/M cell cycle transition through Cyclin B1. Cell Cycle. PMID 30558467
- Wan Z et al. (2016) PRDM1 overexpression induce G0/G1 arrest in DF-1 cell line. Gene. PMID 27474451
- Tang BL (2021) RAB39B's role in membrane traffic, autophagy, and associated neuropathology. J Cell Physiol. PMID 32761840
- Lau KF et al. (2008) Dexras1 interacts with FE65 to regulate FE65-amyloid precursor protein-dependent transcription. J Biol Chem. PMID 18922798
- Maitland MER et al. (2019) The mammalian CTLH complex is an E3 ubiquitin ligase that targets its subunit muskelin for degradation. Sci Rep. PMID 31285494
- Agbu P et al. (2021) MicroRNA-mediated regulation of glucose and lipid metabolism. Nat Rev Mol Cell Biol. PMID 33772227
- Zhou S et al. (2023) DRC3 is an assembly adapter of the nexin-dynein regulatory complex functional components during spermatogenesis in humans and mice. Signal Transduct Target Ther. PMID 36627292
- Wang T et al. (2011) Lgl1 activation of rab10 promotes axonal membrane trafficking underlying neuronal polarization. Dev Cell. PMID 21856246
- Toledo EM et al. (2020) Srebf1 Controls Midbrain Dopaminergic Neurogenesis. Cell Rep. PMID 32375051
- Karagianni F et al. (2022) Predominant Role of mTOR Signaling in Skin Diseases with Therapeutic Potential. Int J Mol Sci. PMID 35163615
- Pinthong C et al. (2014) Distinct biochemical properties of human serine hydroxymethyltransferase compared with the Plasmodium enzyme: implications for selective inhibition. FEBS J. PMID 24698160
- Manthei KA et al. (2013) The BLM dissolvasome in DNA replication and repair. Cell Mol Life Sci. PMID 23543275
- Katoh Y et al. (2006) Recruitment of clathrin onto endosomes by the Tom1-Tollip complex. Biochem Biophys Res Commun. PMID 16412388
- Baba T et al. (2014) Phosphatidic acid (PA)-preferring phospholipase A1 regulates mitochondrial dynamics. J Biol Chem. PMID 24599962
- Wang ZG et al. (2001) Atp11p and Atp12p are assembly factors for the F(1)-ATPase in human mitochondria. J Biol Chem. PMID 11410595
- Zhang F et al. (2023) COPS3 inhibition promotes cell proliferation blockage and anoikis via regulating PFKFB3 in osteosarcoma cancer cells. Eur J Pharmacol. PMID 37201626
- Soleimanpour SA et al. (2014) The diabetes susceptibility gene Clec16a regulates mitophagy. Cell. PMID 24949970
- Baumkötter F et al. (2014) Amyloid precursor protein dimerization and synaptogenic function depend on copper binding to the growth factor-like domain. J Neurosci. PMID 25122912
- Zhang J et al. (2016) CREB-mediated synaptogenesis and neurogenesis is crucial for the role of 5-HT1a receptors in modulating anxiety behaviors. Sci Rep. PMID 27404655
- Treml JF et al. (2009) The BLyS family: toward a molecular understanding of B cell homeostasis. Cell Biochem Biophys. PMID 19034695
- Yu F et al. (2008) Parkin is ubiquitinated by Nrdp1 and abrogates Nrdp1-induced oxidative stress. Neurosci Lett. PMID 18541373
- Schimanski CC et al. (2005) Reduced expression of Hugl-1, the human homologue of Drosophila tumour suppressor gene lgl, contributes to progression of colorectal cancer. Oncogene. PMID 15735678
- Ono M et al. (2023) The Circadian Clock, Nutritional Signals and Reproduction: A Close Relationship. Int J Mol Sci. PMID 36675058
- Chen YD et al. (2017) Exophagy of annexin A2 via RAB11, RAB8A and RAB27A in IFN-γ-stimulated lung epithelial cells. Sci Rep. PMID 28720835
- Zhang Y et al. (2015) Effect of TACI signaling on humoral immunity and autoimmune diseases. J Immunol Res. PMID 25866827
- Deng Z et al. (2019) RhoA/ROCK pathway: implication in osteoarthritis and therapeutic targets. Am J Transl Res. PMID 31632513
- Monteleone P et al. (1992) Temporal relationship between melatonin and cortisol responses to nighttime physical stress in humans. Psychoneuroendocrinology. PMID 1609019
- Lan Y et al. (2019) SMCR8 negatively regulates AKT and MTORC1 signaling to modulate lysosome biogenesis and tissue homeostasis. Autophagy. PMID 30696333
- von Eyss B et al. (2015) A MYC-Driven Change in Mitochondrial Dynamics Limits YAP/TAZ Function in Mammary Epithelial Cells and Breast Cancer. Cancer Cell. PMID 26678338
- Yamanaka T et al. (2003) Mammalian Lgl forms a protein complex with PAR-6 and aPKC independently of PAR-3 to regulate epithelial cell polarity. Curr Biol. PMID 12725730
- Zhang Y et al. (2016) Mitoguardin Regulates Mitochondrial Fusion throughMitoPLD and Is Required for Neuronal Homeostasis. Mol Cell. PMID 26711011
- Le AN et al. (2022) DRG2 Depletion Promotes Endothelial Cell Senescence and Vascular Endothelial Dysfunction. Int J Mol Sci. PMID 35270019
- Petit CS et al. (2013) Recruitment of folliculin to lysosomes supports the amino acid-dependent activation of Rag GTPases. J Cell Biol. PMID 24081491
- Su Q et al. (2018) Role of TLR4/MyD88/NF-κB signaling pathway in coronary microembolization-induced myocardial injury prevented and treated with nicorandil. Biomed Pharmacother. PMID 29990871
- Yu G et al. (2000) APRIL and TALL-I and receptors BCMA and TACI: system for regulating humoral immunity. Nat Immunol. PMID 10973284
- Williams SR et al. (2012) Smith-Magenis syndrome results in disruption of CLOCK gene transcription and reveals an integral role for RAI1 in the maintenance of circadian rhythmicity. Am J Hum Genet. PMID 22578325
- Behrends C et al. (2010) Network organization of the human autophagy system. Nature. PMID 20562859
- Duan C et al. (2020) Drp1 regulates mitochondrial dysfunction and dysregulated metabolism in ischemic injury via Clec16a-, BAX-, and GSH- pathways. Cell Death Dis. PMID 32312970
- Rengachari S et al. (2021) Structure of the human Mediator-RNA polymerase II pre-initiation complex. Nature. PMID 33902108
- Sancak Y et al. (2010) Ragulator-Rag complex targets mTORC1 to the lysosomal surface and is necessary for its activation by amino acids. Cell. PMID 20381137
- Lampert F et al. (2018) The multi-subunit GID/CTLH E3 ubiquitin ligase promotes cell proliferation and targets the transcription factor Hbp1 for degradation. Elife. PMID 29911972
- Shields DJ et al. (2005) Localization-independent regulation of homocysteine secretion by phosphatidylethanolamine N-methyltransferase. J Biol Chem. PMID 15927961
- Tramonti A et al. (2021) Metformin Is a Pyridoxal-5'-phosphate (PLP)-Competitive Inhibitor of SHMT2. Cancers (Basel). PMID 34439169
- Koga Y et al. (2005) p116Rip decreases myosin II phosphorylation by activating myosin light chain phosphatase and by inactivating RhoA. J Biol Chem. PMID 15545284
- He L et al. (2021) YAP and TAZ are transcriptional co-activators of AP-1 proteins and STAT3 during breast cellular transformation. Elife. PMID 34463254
- Dunlop EA et al. (2014) FLCN, a novel autophagy component, interacts with GABARAP and is regulated by ULK1 phosphorylation. Autophagy. PMID 25126726
- . PMID 11301022
- Takahashi H et al. (2009) Saccharomyces cerevisiae Med9 comprises two functionally distinct domains that play different roles in transcriptional regulation. Genes Cells. PMID 19077037
- Garrow TA et al. (1993) Cloning of human cDNAs encoding mitochondrial and cytosolic serine hydroxymethyltransferases and chromosomal localization. J Biol Chem. PMID 8505317
- Sellier C et al. (2016) Loss of C9ORF72 impairs autophagy and synergizes with polyQ Ataxin-2 to induce motor neuron dysfunction and cell death. EMBO J. PMID 27103069
- Hasumi H et al. (2015) Folliculin-interacting proteins Fnip1 and Fnip2 play critical roles in kidney tumor suppression in cooperation with Flcn. Proc Natl Acad Sci U S A. PMID 25775561
- Hartmann S et al. (2015) The Function of Rho-Associated Kinases ROCK1 and ROCK2 in the Pathogenesis of Cardiovascular Disease. Front Pharmacol. PMID 26635606
- Royle SJ (2006) The cellular functions of clathrin. Cell Mol Life Sci. PMID 16699812
- Huang H et al. (2011) piRNA-associated germline nuage formation and spermatogenesis require MitoPLD profusogenic mitochondrial-surface lipid signaling. Dev Cell. PMID 21397848
- Masters TA et al. (2017) MYO6 Regulates Spatial Organization of Signaling Endosomes Driving AKT Activation and Actin Dynamics. Cell Rep. PMID 28591580
- Oda T et al. (2015) Detailed structural and biochemical characterization of the nexin-dynein regulatory complex. Mol Biol Cell. PMID 25411337
- Lyapina S et al. (2001) Promotion of NEDD-CUL1 conjugate cleavage by COP9 signalosome. Science. PMID 11337588
- . PMID 27362940
- Bech-Otschir D et al. (2001) COP9 signalosome-specific phosphorylation targets p53 to degradation by the ubiquitin system. EMBO J. PMID 11285227
- Györy I et al. (2003) Identification of a functionally impaired positive regulatory domain I binding factor 1 transcription repressor in myeloma cell lines. J Immunol. PMID 12626569
- Baba M et al. (2006) Folliculin encoded by the BHD gene interacts with a binding protein, FNIP1, and AMPK, and is involved in AMPK and mTOR signaling. Proc Natl Acad Sci U S A. PMID 17028174
- Settembre C et al. (2011) TFEB links autophagy to lysosomal biogenesis. Science. PMID 21617040
- Feng C et al. (2014) Crystal structures of the human RNA demethylase Alkbh5 reveal basis for substrate recognition. J Biol Chem. PMID 24616105
- Nguyen TP et al. (2017) Amino acid and small GTPase regulation of mTORC1. Cell Logist. PMID 29296509
- (2000) A deoxyribonucleotidase in mitochondria: involvement in regulation of dNTP pools and possible link to genetic disease Proc Natl Acad Sci U S A. PMID 10899995